Organism: Pan troglodytes

Ligands in cell-cell communication lists:
EFNA1: listed by ConnectomeDB2025; inferred from the human pair; PMID 22568954
EFNA2: listed by ConnectomeDB2025; inferred from the human pair; PMID 22568954
EFNA3: listed by ConnectomeDB2025; inferred from the human pair; PMID 22568954
EFNA4: listed by ConnectomeDB2025; inferred from the human pair; PMID 22568954
EFNA5: listed by ConnectomeDB2025; inferred from the human pair; PMID 15107857, 22568954
EFNB1: listed by ConnectomeDB2025; inferred from the human pair; PMID 22568954, 29059157
EFNB2: listed by ConnectomeDB2025; inferred from the human pair; PMID 11780069, 18713744, 22568954
EFNB3: listed by ConnectomeDB2025; inferred from the human pair; PMID 20410461, 22568954
[this receptor]: listed by ConnectomeDB2025; inferred from the human pair; PMID 28747399
EPHB6 (Ephrin type-B receptor 6): listed by ConnectomeDB2025; inferred from the human pair; PMID 21737611

Receptor: EPHB2